Organism: Zea mays NC358
Source: MaizeGDB_E2P2_NC358 E2P2 pathway table (computationally predicted pathway/genome database)

Reactions in order:
1. D-arabinofuranose 5-phosphate + H2O + phosphoenolpyruvate => 3-deoxy-D-manno-octulosonate 8-phosphate + phosphate (EC 2.5.1.55)
   enzyme: 3-deoxy-8-phosphooctulonate synthase, encoded by Zm00037ab138940
2. 3-deoxy-D-manno-octulosonate 8-phosphate + H2O => 3-deoxy-α-D-manno-2-octulosonate + phosphate (EC 3.1.3.45)
   no enzyme is linked to this step in the database
3. 3-deoxy-α-D-manno-2-octulosonate + CTP => CMP-3-deoxy-β-D-manno-octulosonate + diphosphate (EC 2.7.7.38)
   enzyme: 3-deoxy-manno-octulosonate cytidylyltransferase, encoded by Zm00037ab347440

Genes (2): Zm00037ab138940, Zm00037ab347440

Pathway name: CMP-KDO biosynthesis II (from D-arabinose 5-phosphate)

Identifier: PWY-5111
Synonyms: CMP-3-deoxy-D-manno-octulosonate biosynthesis
Pathway class: CMP-sugar Biosynthesis; CMP-3-deoxy-D-manno-octulosonate Biosynthesis
Linked pathways: CMP-3-deoxy-β-D-manno-octulosonate -> Kdo transfer to lipid IVA I
Evidence in the reference record: experimental
References: PMID 12754267, 12970500, 15070398, 11050325

Summary (from the reference record of this pathway):
General Information: The acid sugar 3-deoxy-α-D-manno-2-octulosonate (KDO), in addition to being an important component of the lipopolysaccharides of Gram-negative bacteria, is also a component of the rhamnogalacturonan II (RGII) pectin fraction of the primary cell walls of most higher plants, including dicots, monocots and gymnosperms [PMID 7958328, 9779594]. To date, the specific contribution of KDO to RGII function, as well as the pathway leading to the synthesis, activation and incorporation of KDO into this polysaccharide remain largely unknown. In order to be incorporated into cell wall polymers, KDO requires to be activated; free KDO cannot be directly incorporated. This activation occurs through the unusual coupling of KDO to the monophosphonucleotide CMP, rather than to the more common diphosphonucleotides [PMID 11050325]. Enzymatic steps: The first two steps of this pathway deal with the formation of KDO from aldehydo-D-arabinose 5-phosphate. The first reaction is catalyzed by a family of genes called KDOPS (3-deoxy-D-manno-octulosonate-8-phosphate synthase). The bacterial KDOPSs are grouped in two classes: Class I and Class II. It has been proposed that the plant KDOPSs belong to a third class (stable against thermal denaturation, dimeric and non-metallo-enzymes) [PMID 15070398]. No plant enzymes have yet been shown to catalyze reaction EC 3.1.3.45 [PMID 15070398]. The last step of the pathway corresponds to the activation step of KDO. This step is catalyzed by a 3-deoxy-manno-octulosonate cytidylyltransferase called CMP-3-deoxy-D-manno-2-octulosonate synthetase (CKS). To date the only characterized representative of plant CKSs is the maize ZmCKS [PMID 10829033]. Note on this pathway variant: This pathway is almost identical to its variant CMP-3-deoxy-D-manno-octulosonate biosynthesis. The difference lies in the first step. Indeed, in plants (represented in this pathway), the origin of aldehydo-D-arabinose 5-phosphate is unknown and it was therefore judged inappropriate to include the isomerisation step of D-ribulose 5-phosphate into aldehydo-D-arabinose 5-phosphate in this pathways. This conversion, however, has not been disproved; but remains to be ascertained in plants.
